Organism: Rattus norvegicus (translated from human by orthology)
Evidence: text mining, prediction, high-throughput screens or automatic expansion of pathway diagrams; not curated as such by hand

Text-mined or predicted regulation:
Prdm14 regulates transcription of [this gene product] [PAZAR, DoRothEA confidence D; PMID 20953172]
Transcription factors without a cited paper, each regulates transcription of [this gene product]: A0A8I5ZMQ8, A6IHU9, Tfap2c [PAZAR, DoRothEA confidence D]

Target: Ky
Identifier: D3Z953